One subsystem of EMBL GEMs Streptomyces cattleya NRRL 8057 DSM 46488, a genome-scale metabolic model of Streptomyces cattleya NRRL 8057 DSM 46488: 12 reactions and 6 genes.
The model file names no subsystems; reactions are grouped by the subsystem or pathway that their identifiers have in BiGG, VMH, KEGG or MetaCyc, so a group may be only a fragment of its pathway.

reaction | equation | compartment | EC | gene rule | PMID
Murein D,D-carboxypeptidase (murein5p3p) (periplasm) | H2O + Two linked disacharide pentapeptide and tripeptide murein units (uncrosslinked, middle of chain) → D-Alanine + Two linked disacharide tetrapeptide and tripeptide murein units (uncrosslinked, middle of chain) | periplasm | 3.4.16.4 | WP_014140890.1 or WP_041823781.1 or WP_078590535.1 | -
Murein L,D-carboxypeptidase (murein4p3p) (periplasm) | H2O + Two linked disacharide tetrapeptide and tripeptide murein units (uncrosslinked, middle of chain) → D-Alanine + Two linked disacharide tripeptide murein units (uncrosslinked, middle of chain) | periplasm | 3.4.17.13 | - | -
Murein polymerizing transglycosylase | 2 Undecaprenyl-diphospho-N-acetylmuramoyl-(N-acetylglucosamine)-L-ala-D-glu-meso-2,6-diaminopimeloyl-D-ala-D-ala [cytosol] → 2 H+ [cytosol] + 2 Undecaprenyl diphosphate [cytosol] + Two linked disacharide pentapeptide murein units (uncrosslinked, middle of chain) [periplasm] | several | - | WP_014141965.1 or WP_014143626.1 | -
Murein crosslinking transpeptidase 1A:(A2pm->D-ala) (periplasm) | Two linked disacharide pentapeptide murein units (uncrosslinked, middle of chain) → D-Alanine + Two disacharide linked murein units, pentapeptide crosslinked tetrapeptide (A2pm->D-ala) (middle of chain) | periplasm | - | WP_014142488.1 | -
Murein D,D-carboxypeptidase (murein5px4p) (periplasm) | H2O + Two disacharide linked murein units, pentapeptide crosslinked tetrapeptide (A2pm->D-ala) (middle of chain) → D-Alanine + Two disacharide linked murein units, tetrapeptide corsslinked tetrapeptide (A2pm->D-ala) (middle of chain) | periplasm | 3.4.16.4 | WP_014140890.1 or WP_041823781.1 or WP_078590535.1 | -
Murein crosslinking transpeptidase 1B:(A2pm->A2pm) (periplasm) | Two linked disacharide pentapeptide murein units (uncrosslinked, middle of chain) → D-Alanyl-D-alanine + Two disacharide linked murein units, pentapeptide corsslinked tripeptide (A2pm->A2pm) (middle of chain) | periplasm | - | WP_014142488.1 | -
Murein D,D-carboxypeptidase (murein5p5p) (periplasm) | H2O + Two linked disacharide pentapeptide murein units (uncrosslinked, middle of chain) → D-Alanine + Two linked disacharide pentapeptide and tetrapeptide murein units (uncrosslinked, middle of chain) | periplasm | 3.4.16.4 | WP_014140890.1 or WP_041823781.1 or WP_078590535.1 | -
Murein D,D-carboxypeptidase (murein5p4p) (periplasm) | H2O + Two linked disacharide pentapeptide and tetrapeptide murein units (uncrosslinked, middle of chain) → D-Alanine + Two linked disacharide tetrapeptide murein units (uncrosslinked, middle of chain) | periplasm | 3.4.16.4 | WP_014140890.1 or WP_041823781.1 or WP_078590535.1 | -
Murein L,D-carboxypeptidase (murein4p4p) (periplasm) | H2O + Two linked disacharide tetrapeptide murein units (uncrosslinked, middle of chain) → D-Alanine + Two linked disacharide tetrapeptide and tripeptide murein units (uncrosslinked, middle of chain) | periplasm | 3.4.17.13 | - | -
Murein polymerizing transglycosylase 2 (three linked units) | Undecaprenyl-diphospho-N-acetylmuramoyl-(N-acetylglucosamine)-L-ala-D-glu-meso-2,6-diaminopimeloyl-D-ala-D-ala [cytosol] + Two linked disacharide pentapeptide murein units (uncrosslinked, middle of chain) [periplasm] → H+ [cytosol] + Undecaprenyl diphosphate [cytosol] + Three linked disacharide pentapeptide murein units (uncrosslinked, middle of chain) [periplasm] | several | - | - | -
Murein crosslinking transpeptidase 1A:(A2pm->D-ala) (periplasm) | Three linked disacharide pentapeptide murein units (uncrosslinked, middle of chain) → 2 D-Alanine + Three disacharide linked murein units (pentapeptide crosslinked tetrapeptide (A2pm->D-ala) tetrapeptide corsslinked tetrapeptide (A2pm->D-ala)) (middle of chain) | periplasm | - | WP_014142488.1 | -
Murein D,D-carboxypeptidase (murein5px4px4p) (periplasm) | H2O + Three disacharide linked murein units (pentapeptide crosslinked tetrapeptide (A2pm->D-ala) tetrapeptide corsslinked tetrapeptide (A2pm->D-ala)) (middle of chain) → D-Alanine + Three disacharide linked murein units (tetrapeptide crosslinked tetrapeptide (A2pm->D-ala) & tetrapeptide corsslinked tetrapeptide (A2pm->D-ala)) (middle of chain) | periplasm | 3.4.16.4 | WP_014140890.1 or WP_041823781.1 or WP_078590535.1 | -

Genes: WP_014142488.1, WP_014140890.1, WP_041823781.1, WP_078590535.1, WP_014141965.1, WP_014143626.1

Subsystem: Murein Biosynthesis